Pathway: Carbohydrate digestion and absorption - Neomonachus schauinslandi (Hawaiian monk seal)
KEGG pathway nsu04973
Organism: Neomonachus schauinslandi (Hawaiian monk seal) (Eukaryotes > Animals > Mammals > Carnivora)
Derived from the reference map by orthology, which does not show that the pathway is active here.
Class: Organismal Systems > Digestive system

[Interactions and regulation (reference wiring, genes placed by orthology)]
  D-Fructose activates PIK3R2 group (PIK3R2, PIK3R1, PIK3CB, PIK3CD, PIK3CA, 110575009 [PIK3R1_2_3]).
  PIK3R2 group activates Phosphatidylinositol-3,4,5-trisphosphate.
  Phosphatidylinositol-3,4,5-trisphosphate activates AKT1/AKT3/AKT2.
  AKT1/AKT3/AKT2 indirectly activates 110575117 [SLC2A5].
  The complex of TAS1R2 + TAS1R3 activates GNAT3.
  GNAT3 activates PLCB3 group (PLCB3, PLCB1, PLCB4, PLCB2).
  PLCB3 group activates Diacylglycerol.
  Diacylglycerol activates PRKCB.
  PRKCB indirectly activates SLC2A2.

[Genes]
  HK3 (110588350): hexokinase-3 [K00844; EC 2.7.1.1]
  HK2 (110588874): hexokinase-2 [K00844; EC 2.7.1.1]
  HKDC1 (110589230): hexokinase HKDC1 isoform X1 [K00844; EC 2.7.1.1]
  HK1 (110589652): hexokinase-1 isoform X1 [K00844; EC 2.7.1.1]
  PIK3CB (110570825): phosphatidylinositol 4,5-bisphosphate 3-kinase catalytic subunit beta isoform [K00922; EC 2.7.1.153]
  PIK3CD (110575119): phosphatidylinositol 4,5-bisphosphate 3-kinase catalytic subunit delta isoform isoform X1 [K00922; EC 2.7.1.153]
  PIK3CA (110582352): phosphatidylinositol 4,5-bisphosphate 3-kinase catalytic subunit alpha isoform [K00922; EC 2.7.1.153]
  G6PC3 (110573191): glucose-6-phosphatase 3 isoform X1 [K01084; EC 3.1.3.9]
  G6PC1 (110573213): glucose-6-phosphatase catalytic subunit 1 isoform X1 [K01084; EC 3.1.3.9]
  G6PC2 (110592291): glucose-6-phosphatase 2 [K01084; EC 3.1.3.9]
  110580499: alpha-amylase [K01176; EC 3.2.1.1]
  SI (110591708): sucrase-isomaltase, intestinal [K01203; EC 3.2.1.48, 3.2.1.10]
  LCT (110585741): lactase-phlorizin hydrolase [K01229; EC 3.2.1.108, 3.2.1.62]
  FXYD2 (110586251): sodium\/potassium-transporting ATPase subunit gamma [K01538]
  ATP1A2 (110573336): sodium\/potassium-transporting ATPase subunit alpha-2 [K01539; EC 7.2.2.13]
  110573415: sodium\/potassium-transporting ATPase subunit alpha-4 isoform X1 [K01539; EC 7.2.2.13]
  ATP1A1 (110580523): sodium\/potassium-transporting ATPase subunit alpha-1 isoform X1 [K01539; EC 7.2.2.13]
  ATP1A3 (110582287): sodium\/potassium-transporting ATPase subunit alpha-3 [K01539; EC 7.2.2.13]
  ATP1B3 (110570633): sodium/potassium-transporting ATPase subunit beta-3 [K01540]
  ATP1B1 (110574151): sodium/potassium-transporting ATPase subunit beta-1 [K01540]
  ATP1B4 (110576864): protein ATP1B4 isoform X1 [K01540]
  ATP1B2 (110584657): sodium/potassium-transporting ATPase subunit beta-2 [K01540]
  110585337: sodium/potassium-transporting ATPase subunit beta-3-like [K01540]
  PIK3R2 (110574558): phosphatidylinositol 3-kinase regulatory subunit beta isoform X1 [K02649]
  110575009: phosphoinositide-3-kinase regulatory subunit alpha/beta/delta [K02649]
  PIK3R1 (110591287): phosphatidylinositol 3-kinase regulatory subunit alpha isoform X1 [K02649]
  AKT1 (110571694): RAC-alpha serine/threonine-protein kinase [K04456; EC 2.7.11.1]
  AKT3 (110574156): RAC-gamma serine/threonine-protein kinase [K04456; EC 2.7.11.1]
  AKT2 (110590250): RAC-beta serine/threonine-protein kinase [K04456; EC 2.7.11.1]
  TAS1R2 (110574717): LOW QUALITY PROTEIN: taste receptor type 1 member 2 [K04625]
  TAS1R3 (110574593): LOW QUALITY PROTEIN: taste receptor type 1 member 3 [K04626]
  CACNA1D (110584803): voltage-dependent L-type calcium channel subunit alpha-1D isoform X1 [K04851]
  PLCB3 (110575943): 1-phosphatidylinositol 4,5-bisphosphate phosphodiesterase beta-3 isoform X1 [K05858; EC 3.1.4.11]
  PLCB1 (110579316): 1-phosphatidylinositol 4,5-bisphosphate phosphodiesterase beta-1 [K05858; EC 3.1.4.11]
  PLCB4 (110579349): 1-phosphatidylinositol 4,5-bisphosphate phosphodiesterase beta-4 isoform X1 [K05858; EC 3.1.4.11]
  PLCB2 (110585213): 1-phosphatidylinositol 4,5-bisphosphate phosphodiesterase beta-2 isoform X1 [K05858; EC 3.1.4.11]
  SLC2A2 (110591670): solute carrier family 2, facilitated glucose transporter member 2 [K07593]
  110575117: MFS transporter, SP family, solute carrier family 2 (facilitated glucose/fructose transporter), member 5 [K08143]
  SLC37A4 (110586196): MFS transporter, OPA family, solute carrier family 37 (glycerol-6-phosphate transporter), member 4 [K08171]
  110582814: maltase-glucoamylase [K12047; EC 3.2.1.20, 3.2.1.3]
  MGAM (110582816): maltase-glucoamylase, intestinal [K12047; EC 3.2.1.20, 3.2.1.3]
  SLC5A1 (110592579): sodium\/glucose cotransporter 1 isoform X1 [K14158]
  PRKCB (110577506): protein kinase C beta type [K19662; EC 2.7.11.13]
  GNAT3 (110579866): guanine nucleotide-binding protein G(t) subunit alpha 3 [K19729]
